Organism: Colwellia psychrerythraea. Proteins placed by automatic annotation (unreviewed entries).

Sub-pathway: S-methyl-5-thio-alpha-D-ribose 1-phosphate from S-methyl-5'-thioadenosine (hydrolase route)
Step 1 of 2: adenosylhomocysteine nucleosidase (EC 3.2.2.9); methylthioadenosine nucleosidase (EC 3.2.2.16). Genes: mtnN (ND2E_1672, A0A099KXU7)
  S-methyl-5'-thioadenosine + H2O = 5-(methylsulfanyl)-D-ribose + adenine [RHEA:13617]
  S-adenosyl-L-homocysteine + H2O = S-(5-deoxy-D-ribos-5-yl)-L-homocysteine + adenine [RHEA:17805]
  5'-deoxyadenosine + H2O = 5-deoxy-D-ribose + adenine [RHEA:29859]

Pathway: L-methionine biosynthesis via salvage pathway (amino-acid biosynthesis) in Colwellia psychrerythraea.
